AMP biosynthesis via de novo pathway in Ectopseudomonas oleovorans

Class: Purine metabolism. Proteins placed by automatic annotation (unreviewed entries).

Sub-pathway: AMP from IMP
Step 1 of 2: adenylosuccinate synthase (EC 6.3.4.4). Genes: purA (DBO86_18120, A0A2T5PJ77)
  IMP + L-aspartate + GTP = N(6)-(1,2-dicarboxyethyl)-AMP + GDP + phosphate + 2 H(+) [RHEA:15753]
Step 2 of 2: adenylosuccinate lyase (EC 4.3.2.2). Genes: DBO86_15205 (A0A2T5PKN4)
  (2S)-2-[5-amino-1-(5-phospho-beta-D-ribosyl)imidazole-4-carboxamido]succinate = 5-amino-1-(5-phospho-beta-D-ribosyl)imidazole-4-carboxamide + fumarate [RHEA:23920]
  N(6)-(1,2-dicarboxyethyl)-AMP = fumarate + AMP [RHEA:16853]
